A KEGG organism pathway
Organism: Artibeus jamaicensis (Jamaican fruit-eating bat) (Eukaryotes > Animals > Mammals > Chiroptera)
Genes are placed on KEGG's reference pathway by orthology. The organism may not use every step.

## Interactions and regulation (reference wiring, genes placed by orthology)
- D-Fructose activates PIK3R2 group (PIK3R2, PIK3R3, PIK3R1, PIK3CA, PIK3CB, PIK3CD).
- PIK3R2 group activates Phosphatidylinositol-3,4,5-trisphosphate.
- Phosphatidylinositol-3,4,5-trisphosphate activates AKT2/AKT3/AKT1.
- AKT2/AKT3/AKT1 indirectly activates SLC2A5.
- The complex of TAS1R2 + TAS1R3 activates GNAT3.
- GNAT3 activates PLCB3 group (PLCB3, PLCB4, PLCB1, PLCB2).
- PLCB3 group activates Diacylglycerol.
- Diacylglycerol activates PRKCB.
- PRKCB indirectly activates SLC2A2.

## Genes
- HK1 (119038115): hexokinase-1 isoform X1 [K00844; EC 2.7.1.1]
- HKDC1 (119038131): hexokinase HKDC1 [K00844; EC 2.7.1.1]
- HK2 (119038386): hexokinase-2 isoform X1 [K00844; EC 2.7.1.1]
- HK3 (119062960): hexokinase-3 isoform X1 [K00844; EC 2.7.1.1]
- PIK3CA (119043036): phosphatidylinositol 4,5-bisphosphate 3-kinase catalytic subunit alpha isoform [K00922; EC 2.7.1.153]
- PIK3CB (119044861): phosphatidylinositol 4,5-bisphosphate 3-kinase catalytic subunit beta isoform isoform X1 [K00922; EC 2.7.1.153]
- PIK3CD (119064089): phosphatidylinositol 4,5-bisphosphate 3-kinase catalytic subunit delta isoform isoform X1 [K00922; EC 2.7.1.153]
- G6PC3 (119041793): glucose-6-phosphatase 3 isoform X1 [K01084; EC 3.1.3.9]
- G6PC2 (119045845): glucose-6-phosphatase 2 [K01084; EC 3.1.3.9]
- G6PC1 (119051804): glucose-6-phosphatase catalytic subunit 1 [K01084; EC 3.1.3.9]
- 119054978: alpha-amylase [K01176; EC 3.2.1.1]
- SI (119046285): sucrase-isomaltase [K01203; EC 3.2.1.48, 3.2.1.10]
- LCT (119040600): lactase-phlorizin hydrolase [K01229; EC 3.2.1.108, 3.2.1.62]
- ATP1A1 (119041702): sodium/potassium-transporting ATPase subunit alpha-1 [K01539; EC 7.2.2.13]
- 119048466: sodium/potassium-transporting ATPase subunit alpha-2 [K01539; EC 7.2.2.13]
- ATP1A4 (119048473): sodium/potassium-transporting ATPase subunit alpha-4 [K01539; EC 7.2.2.13]
- ATP1A3 (119060145): sodium/potassium-transporting ATPase subunit alpha-3 isoform X1 [K01539; EC 7.2.2.13]
- ATP1B3 (119044844): sodium/potassium-transporting ATPase subunit beta-3 [K01540]
- ATP1B2 (119053535): sodium/potassium-transporting ATPase subunit beta-2 isoform X1 [K01540]
- ATP1B4 (119054253): protein ATP1B4 isoform X1 [K01540]
- ATP1B1 (119065453): sodium/potassium-transporting ATPase subunit beta-1 [K01540]
- PIK3R2 (119046830): phosphatidylinositol 3-kinase regulatory subunit beta [K02649]
- PIK3R3 (119052227): phosphatidylinositol 3-kinase regulatory subunit gamma isoform X1 [K02649]
- PIK3R1 (119053288): phosphatidylinositol 3-kinase regulatory subunit alpha isoform X1 [K02649]
- AKT2 (119040479): RAC-beta serine/threonine-protein kinase [K04456; EC 2.7.11.1]
- AKT3 (119053408): RAC-gamma serine/threonine-protein kinase [K04456; EC 2.7.11.1]
- AKT1 (119063115): RAC-alpha serine/threonine-protein kinase [K04456; EC 2.7.11.1]
- TAS1R2 (119051322): taste receptor type 1 member 2 [K04625]
- TAS1R3 (119050531): taste receptor type 1 member 3 isoform X3 [K04626]
- CACNA1D (119041393): voltage-dependent L-type calcium channel subunit alpha-1D isoform X7 [K04851]
- PLCB3 (119045446): 1-phosphatidylinositol 4,5-bisphosphate phosphodiesterase beta-3 isoform X1 [K05858; EC 3.1.4.11]
- PLCB4 (119057279): 1-phosphatidylinositol 4,5-bisphosphate phosphodiesterase beta-4 isoform X1 [K05858; EC 3.1.4.11]
- PLCB1 (119057282): 1-phosphatidylinositol 4,5-bisphosphate phosphodiesterase beta-1 isoform X1 [K05858; EC 3.1.4.11]
- PLCB2 (119061296): 1-phosphatidylinositol 4,5-bisphosphate phosphodiesterase beta-2 [K05858; EC 3.1.4.11]
- SLC2A2 (119043438): solute carrier family 2, facilitated glucose transporter member 2 [K07593]
- SLC2A5 (119064127): solute carrier family 2, facilitated glucose transporter member 5 [K08143]
- SLC37A4 (119050751): glucose-6-phosphate exchanger SLC37A4 isoform X1 [K08171]
- MGAM (119044546): maltase-glucoamylase [K12047; EC 3.2.1.20, 3.2.1.3]
- 119059206: sodium/glucose cotransporter 1-like isoform X1 [K14158]
- SLC5A1 (119064926): sodium/glucose cotransporter 1 isoform X1 [K14158]
- PRKCB (119043241): protein kinase C beta type isoform X1 [K19662; EC 2.7.11.13]
- GNAT3 (119043133): guanine nucleotide-binding protein G(t) subunit alpha-3 [K19729]

The pathway described above: Carbohydrate digestion and absorption - Artibeus jamaicensis (Jamaican fruit-eating bat)
KEGG pathway ajm04973
Class: Organismal Systems > Digestive system
